Organism: Pygoscelis adeliae. Proteins placed by automatic annotation (unreviewed entries).

Sub-pathway: phosphatidylcholine from phosphocholine
Step 1 of 2: choline-phosphate cytidylyltransferase (EC 2.7.7.15). Genes: AS28_05989 (A0A093NRP1), AS28_11735 (A0A093NYG8)
  phosphocholine + CTP + H(+) = CDP-choline + diphosphate [RHEA:18997]

Not placed at a step:
Member. Genes: AS28_11069 (A0A093RCC1)
  1,2-di-(9Z,12Z,15Z-octadecatrienoyl)-sn-glycero-3-phosphoethanolamine + S-adenosyl-L-methionine = 1,2-di-(9Z,12Z,15Z-octadecatrienoyl)-sn-glycero-3-phospho-N-methylethanolamine + S-adenosyl-L-homocysteine + H(+) [RHEA:70751]
  1-hexadecanoyl-2-(4Z,7Z,10Z,13Z,16Z,19Z-docosahexaenoyl)-sn-glycero-3-phospho-N,N-dimethylethanolamine + S-adenosyl-L-methionine = 1-hexadecanoyl-2-(4Z,7Z,10Z,13Z,16Z,19Z-docosahexaenoyl)-sn-glycero-3-phosphocholine + S-adenosyl-L-homocysteine + H(+) [RHEA:70771]
  1,2-di-(9Z-octadecenoyl)-sn-glycero-3-phospho-N,N-dimethylethanolamine + S-adenosyl-L-methionine = 1,2-di-(9Z-octadecenoyl)-sn-glycero-3-phosphocholine + S-adenosyl-L-homocysteine + H(+) [RHEA:70623]
  1,2-di-(9Z-octadecenoyl)-sn-glycero-3-phosphoethanolamine + S-adenosyl-L-methionine = 1,2-di-(9Z-octadecenoyl)-sn-glycero-3-phospho-N-methylethanolamine + S-adenosyl-L-homocysteine + H(+) [RHEA:70619]
  1,2-di-(9Z,12Z-octadecadienoyl)-sn-glycero-3-phospho-N,N-dimethylethanolamine + S-adenosyl-L-methionine = 1,2-di-(9Z,12Z-octadecadienoyl)-sn-glycero-3-phosphocholine + S-adenosyl-L-homocysteine + H(+) [RHEA:70747]
  1,2-di-(9Z-octadecenoyl)-sn-glycero-3-phospho-N-methylethanolamine + S-adenosyl-L-methionine = 1,2-di-(9Z-octadecenoyl)-sn-glycero-3-phospho-N,N-dimethylethanolamine + S-adenosyl-L-homocysteine + H(+) [RHEA:46112]
  1,2-di-(9Z,12Z-octadecadienoyl)-sn-glycero-3-phosphoethanolamine + S-adenosyl-L-methionine = 1,2-di-(9Z,12Z-octadecadienoyl)-sn-glycero-3-phospho-N-methylethanolamine + S-adenosyl-L-homocysteine + H(+) [RHEA:70739]
  1,2-di-(9Z,12Z-octadecadienoyl)-sn-glycero-3-phospho-N-methylethanolamine + S-adenosyl-L-methionine = 1,2-di-(9Z,12Z-octadecadienoyl)-sn-glycero-3-phospho-N,N-dimethylethanolamine + S-adenosyl-L-homocysteine + H(+) [RHEA:70743]
  1,2-di-(9Z,12Z,15Z-octadecatrienoyl)-sn-glycero-3-phospho-N,N-dimethylethanolamine + S-adenosyl-L-methionine = 1,2-di-(9Z,12Z,15Z-octadecatrienoyl)-sn-glycero-3-phosphocholine + S-adenosyl-L-homocysteine + H(+) [RHEA:70759]
  1,2-di-(9Z,12Z,15Z-octadecatrienoyl)-sn-glycero-3-phospho-N-methylethanolamine + S-adenosyl-L-methionine = 1,2-di-(9Z,12Z,15Z-octadecatrienoyl)-sn-glycero-3-phospho-N,N-dimethylethanolamine + S-adenosyl-L-homocysteine + H(+) [RHEA:70755]
  1-hexadecanoyl-2-(4Z,7Z,10Z,13Z,16Z,19Z-docosahexaenoyl)-sn-glycero-3-phospho-N-methylethanolamine + S-adenosyl-L-methionine = 1-hexadecanoyl-2-(4Z,7Z,10Z,13Z,16Z,19Z-docosahexaenoyl)-sn-glycero-3-phospho-N,N-dimethylethanolamine + S-adenosyl-L-homocysteine + H(+) [RHEA:70767]
  1-hexadecanoyl-2-(4Z,7Z,10Z,13Z,16Z,19Z-docosahexaenoyl)-sn-glycero-3-phosphoethanolamine + S-adenosyl-L-methionine = 1-hexadecanoyl-2-(4Z,7Z,10Z,13Z,16Z,19Z-docosahexaenoyl)-sn-glycero-3-phospho-N-methylethanolamine + S-adenosyl-L-homocysteine + H(+) [RHEA:70763]

Pathway: phosphatidylcholine biosynthesis (phospholipid metabolism) in Pygoscelis adeliae.
